One subsystem of EMBL GEMs Kyrpidia tusciae DSM 2912, a genome-scale metabolic model of Kyrpidia tusciae DSM 2912: 72 reactions and 1 gene.
The model file names no subsystems; reactions are grouped by the subsystem or pathway that their identifiers have in BiGG, VMH, KEGG or MetaCyc, so a group may be only a fragment of its pathway.

1. LalaDgluMdap (tripeptide) transport via diffusion (extracellular to periplasm)
   L-alanine-D-glutamate-meso-2,6-diaminoheptanedioate [extracellular space] ⇌ L-alanine-D-glutamate-meso-2,6-diaminoheptanedioate [periplasm]

2. Acetate transport via diffusion (extracellular to periplasm)
   Acetate [extracellular space] ⇌ Acetate [periplasm]
   Genes: WP_013076142.1

3. Adenine transport via diffusion (extracellular to periplasm)
   Adenine [extracellular space] ⇌ Adenine [periplasm]

4. D-alanyl-D-alanine (DalaDala) transport via diffusion (extracellular to periplasm)
   D-Alanyl-D-alanine [extracellular space] ⇌ D-Alanyl-D-alanine [periplasm]

5. GlcNAc-anhMurNAc transport via diffusion (extracellular to periplasm)
   N-Acetyl-D-glucosamine(anhydrous)N-Acetylmuramic acid [extracellular space] ⇌ N-Acetyl-D-glucosamine(anhydrous)N-Acetylmuramic acid [periplasm]

6. L-arginine transport via diffusion (extracellular to periplasm)
   L-Arginine [extracellular space] ⇌ L-Arginine [periplasm]

7. L-asparagine transport via diffusion (extracellular to periplasm)
   L-Asparagine [extracellular space] ⇌ L-Asparagine [periplasm]

8. Arsenite transport via diffusion (extracellular to periplasm)
   Arsenite [extracellular space] ⇌ Arsenite [periplasm]

9. L-aspartate transport via diffusion (extracellular to periplasm)
   L-Aspartate [extracellular space] ⇌ L-Aspartate [periplasm]

10. Butyrate transport via diffusion (extracellular to periplasm)
   Butyrate (n-C4:0) [extracellular space] ⇌ Butyrate (n-C4:0) [periplasm]
   Genes: WP_013076142.1

11. Calcium (Ca+2) transport via diffusion (extracellular to periplasm), EC 3.6.3.8
   Calcium [extracellular space] ⇌ Calcium [periplasm]
   Genes: WP_013076142.1

12. Cadmium (Cd+2) transport via diffusion (extracellular to periplasm)
   Cadmium [extracellular space] ⇌ Cadmium [periplasm]
   Genes: WP_013076142.1

13. Chloride (Cl-1) transport via diffusion (extracellular to periplasm)
   Chloride [extracellular space] ⇌ Chloride [periplasm]
   Genes: WP_013076142.1

14. CO2 transport via diffusion (extracellular to periplasm)
   CO2 [extracellular space] ⇌ CO2 [periplasm]
   Genes: WP_013076142.1

15. Cobalt (Co+2) transport via diffusion (extracellular to periplasm)
   Co2+ [extracellular space] ⇌ Co2+ [periplasm]
   Genes: WP_013076142.1

16. Copper (Cu+2) transport via diffusion (extracellular to periplasm)
   Cu2+ [extracellular space] ⇌ Cu2+ [periplasm]
   Genes: WP_013076142.1

17. Copper (Cu+1) transport via diffusion (extracellular to periplasm)
   Cu+ [extracellular space] ⇌ Cu+ [periplasm]
   Genes: WP_013076142.1

18. Decanoate transport via diffusion (extracellular to periplasm)
   Decanoate (n-C10:0) [extracellular space] ⇌ Decanoate (n-C10:0) [periplasm]

19. D-lactate transport via diffusion (extracellular to periplasm)
   D-Lactate [extracellular space] ⇌ D-Lactate [periplasm]

20. Ethanol transport via diffusion (extracellular to periplasm)
   Ethanol [extracellular space] ⇌ Ethanol [periplasm]
   Genes: WP_013076142.1

21. Iron (II) transport via diffusion (extracellular to periplasm)
   Fe2+ [extracellular space] ⇌ Fe2+ [periplasm]
   Genes: WP_013076142.1

22. Iron (III) transport via diffusion (extracellular to periplasm)
   Fe3+ [extracellular space] ⇌ Fe3+ [periplasm]
   Genes: WP_013076142.1

23. Formate transport via diffusion (extracellular to periplasm)
   Formate [extracellular space] ⇌ Formate [periplasm]
   Genes: WP_013076142.1

24. D-fructuronate transport via diffusion (extracellular)
   D-Fructuronate [extracellular space] ⇌ D-Fructuronate [periplasm]

25. Glycero-3-phosphoethanolamine transport via diffusion (extracellular to periplasm)
   Sn-Glycero-3-phosphoethanolamine [extracellular space] ⇌ Sn-Glycero-3-phosphoethanolamine [periplasm]

26. D-galactonate transport via diffusion (extracellular to periplasm)
   D-Galactonate [extracellular space] ⇌ D-Galactonate [periplasm]

27. D-galactose transport via diffusion (extracellular to periplasm)
   D-Galactose [extracellular space] ⇌ D-Galactose [periplasm]

28. D-galacturonate transport via diffusion (extracellular to periplasm)
   D-Galacturonate [extracellular space] ⇌ D-Galacturonate [periplasm]
   Genes: WP_013076142.1

29. D-glucuronat transport via diffusion (extracellular to periplasm)
   D-Glucuronate [extracellular space] ⇌ D-Glucuronate [periplasm]
   Genes: WP_013076142.1

30. L-glutamine transport via diffusion (extracellular to periplasm)
   L-Glutamine [extracellular space] ⇌ L-Glutamine [periplasm]

31. L-glutamate transport via diffusion (extracellular to periplasm)
   L-Glutamate [extracellular space] ⇌ L-Glutamate [periplasm]

32. Glycolate transport via diffusion (extracellular to periplasm)
   Glycolate [extracellular space] ⇌ Glycolate [periplasm]

33. Glycerol transport via diffusion (extracellular to periplasm)
   Glycerol [extracellular space] ⇌ Glycerol [periplasm]
   Genes: WP_013076142.1

34. H2O transport via diffusion (extracellular to periplasm)
   H2O [extracellular space] ⇌ H2O [periplasm]
   Genes: WP_013076142.1 (can also be spontaneous)

35. H2s transport via diffusion (extracellular to periplasm)
   Hydrogen sulfide [extracellular space] ⇌ Hydrogen sulfide [periplasm]

36. Hydrogen transport via diffusion (extracellular to periplasm)
   H2 [extracellular space] ⇌ H2 [periplasm]
   Genes: WP_013076142.1

37. 3-(3-hydroxyphenyl)propionate transport via diffusion (extracellular to periplasm)
   3-(3-hydroxy-phenyl)propionate [extracellular space] ⇌ 3-(3-hydroxy-phenyl)propionate [periplasm]

38. Proton transport via diffusion (extracellular to periplasm)
   H+ [extracellular space] ⇌ H+ [periplasm]
   Genes: WP_013076142.1

39. Hypoxanthine transport via diffusion (extracellular to periplasm)
   Hypoxanthine [extracellular space] ⇌ Hypoxanthine [periplasm]
   Genes: WP_013076142.1

40. L-isoleucine transport via diffusion (extracellular to periplasm)
   L-Isoleucine [extracellular space] ⇌ L-Isoleucine [periplasm]
   Genes: WP_013076142.1

41. Potassium transport via diffusion (extracellular to periplasm)
   Potassium [extracellular space] ⇌ Potassium [periplasm]
   Genes: WP_013076142.1

42. L-alanyl-L-glutamate transport via diffusion (extracellular to periplasm)
   L-alanine-L-glutamate [extracellular space] ⇌ L-alanine-L-glutamate [periplasm]

43. Lactose transport via diffusion (extracellular to periplasm)
   Lactose [extracellular space] ⇌ Lactose [periplasm]

44. L-leucine transport via diffusion (extracellular to periplasm)
   L-Leucine [extracellular space] ⇌ L-Leucine [periplasm]
   Genes: WP_013076142.1

45. L-lactate transport via diffusion (extracellular to periplasm)
   L-Lactate [extracellular space] ⇌ L-Lactate [periplasm]

46. L-lysine transport via diffusion (extracellular to periplasm)
   L-Lysine [extracellular space] ⇌ L-Lysine [periplasm]
   Genes: WP_013076142.1

47. Methanol transport via diffusion (extracellular to periplasm)
   Methanol [extracellular space] ⇌ Methanol [periplasm]
   Genes: WP_013076142.1

48. Magnesium (Mg+2) transport via diffusion (extracellular to periplasm)
   Magnesium [extracellular space] ⇌ Magnesium [periplasm]
   Genes: WP_013076142.1

49. Manganese (Mn+2) transport via diffusion (extracellular to periplasm)
   Mn2+ [extracellular space] ⇌ Mn2+ [periplasm]
   Genes: WP_013076142.1

50. Molybdate transport via diffusion (extracellular to periplasm)
   Molybdate [extracellular space] ⇌ Molybdate [periplasm]
   Genes: WP_013076142.1

51. Methanesulfonate transport via diffusion (extracellular to periplasm)
   Methanesulfonate [extracellular space] ⇌ Methanesulfonate [periplasm]
   Genes: WP_013076142.1

52. Nitrious oxide transport via diffusion (extracellular to periplasm)
   Nitrous oxide [extracellular space] ⇌ Nitrous oxide [periplasm]

53. Sodium transport via diffusion (extracellular to periplasm)
   Sodium [extracellular space] ⇌ Sodium [periplasm]
   Genes: WP_013076142.1

54. Ammonia transport via diffusion (extracellular to periplasm)
   Ammonium [extracellular space] ⇌ Ammonium [periplasm]
   Genes: WP_013076142.1 (can also be spontaneous)

55. Nickel transport via diffusion (extracellular to periplasm)
   Nickel [extracellular space] ⇌ Nickel [periplasm]
   Genes: WP_013076142.1

56. Nitrite transport via diffusion (extracellular to periplasm)
   Nitrite [extracellular space] ⇌ Nitrite [periplasm]
   Genes: WP_013076142.1

57. Nitrate transport via diffusion (extracellular to periplasm)
   Nitrate [extracellular space] ⇌ Nitrate [periplasm]
   Genes: WP_013076142.1

58. Octanoate transport via diffusion (extracellular to periplasm)
   Octanoate (n-C8:0) [extracellular space] ⇌ Octanoate (n-C8:0) [periplasm]

59. Phosphate transport via diffusion (extracellular to periplasm)
   Phosphate [extracellular space] ⇌ Phosphate [periplasm]
   Genes: WP_013076142.1

60. Propionate transport via diffusion
   Propionate (n-C3:0) [extracellular space] ⇌ Propionate (n-C3:0) [periplasm]
   Genes: WP_013076142.1

61. L-proline transport via diffusion (extracellular to periplasm)
   L-Proline [extracellular space] ⇌ L-Proline [periplasm]

62. Putrescine transport via diffusion (extracellular to periplasm)
   Putrescine [extracellular space] ⇌ Putrescine [periplasm]

63. Pyruvate transport via diffusion (extracellular to periplasm)
   Pyruvate [extracellular space] ⇌ Pyruvate [periplasm]
   Genes: WP_013076142.1

64. Ribose transport via diffusion (extracellular to periplasm)
   D-Ribose [extracellular space] ⇌ D-Ribose [periplasm]

65. Shikimate transport via diffusion (extracellular to periplasm)
   Shikimate [extracellular space] ⇌ Shikimate [periplasm]

66. Sulfite transport via diffusion (extracellular to periplasm)
   Sulfite [extracellular space] ⇌ Sulfite [periplasm]
   Genes: WP_013076142.1

67. Sulfate transport via diffusion (extracellular to periplasm)
   Sulfate [extracellular space] ⇌ Sulfate [periplasm]
   Genes: WP_013076142.1

68. Taurine transport via diffusion (extracellular to periplasm)
   Taurine [extracellular space] ⇌ Taurine [periplasm]
   Genes: WP_013076142.1

69. L-threonine transport via diffusion (extracellular to periplasm)
   L-Threonine [extracellular space] ⇌ L-Threonine [periplasm]

70. Thiosulfate transport via diffusion (extracellular to periplasm)
   Thiosulfate [extracellular space] ⇌ Thiosulfate [periplasm]
   Genes: WP_013076142.1

71. L-valine transport via diffusion (extracellular to periplasm)
   L-Valine [extracellular space] ⇌ L-Valine [periplasm]
   Genes: WP_013076142.1

72. Zinc (Zn+2) transport via diffusion (extracellular to periplasm)
   Zinc [extracellular space] ⇌ Zinc [periplasm]
   Genes: WP_013076142.1

Subsystem: Transport, Outer Membrane Porin